Glutathione metabolism in Haemophilus influenzae 477
Subsystem of AGORA2 Haemophilus influenzae 477, a genome-scale metabolic model of Haemophilus influenzae 477, version 2.01. It holds 5 reactions and 6 genes.
Reactions are grouped by the subsystem they have in other AGORA2 strains.

reaction | equation | compartment | EC | gene rule | PMID
AMPTASECG: Alanyl Aminopeptidase (Cys-Gly) | L-cysteinylglycine + H2O → L-cysteine + Glycine | cytoplasm | 3.4.11.1, 3.4.11.2, 3.4.11.23, 3.4.13.-, 3.4.13.18 | Haemophilus_influenzae_477__.RAST.CDS.17 or Haemophilus_influenzae_477__.RAST.CDS.30 or Haemophilus_influenzae_477__.RAST.CDS.497 or Haemophilus_influenzae_477__.RAST.CDS.1751 or Haemophilus_influenzae_477__.RAST.CDS.851 | -
GLUCYS: Gamma-Glutamylcysteine Synthetase | ATP + L-cysteine + L-glutamate → ADP + gamma-L-Glutamyl-L-cysteine + H+ + phosphate | cytoplasm | 6.3.2.2 | - | -
GTHS: Glutathione Synthetase | ATP + gamma-L-Glutamyl-L-cysteine + Glycine → ADP + Reduced glutathione + H+ + phosphate | cytoplasm | 6.3.2.3 | - | -
GTHRD: glutathione disulfide reductase | 2 Reduced glutathione + NADP+ ⇌ Oxidized glutathione + H+ + NADPH | cytoplasm | 1.8.1.7 | Haemophilus_influenzae_477__.RAST.CDS.1181 | -
GGTA: Gamma-glutamyltransferase | L-cysteinylglycine + L-glutamate → Reduced glutathione + H2O | cytoplasm | 2.3.2.2 | - | -